Pathway: Carbon fixation in photosynthetic organisms - Xenorhabdus griffiniae
KEGG pathway xgr00710
Organism: Xenorhabdus griffiniae (Prokaryotes > Bacteria > Enterobacteria > Xenorhabdus)
Derived from the reference map by orthology, which does not show that the pathway is active here.
Only part of this genome's gene assignments is listed here.
Class: Metabolism > Energy metabolism

CAM (Crassulacean acid metabolism), dark (module M00168, complete in this genome)
(1) Phosphoenolpyruvate + CO2 => Oxaloacetate. Orthophosphate + Oxaloacetate <=> H2O + Phosphoenolpyruvate + CO2 (R00345, EC 4.1.1.31). Catalysed by phosphoenolpyruvate carboxylase: ppc (QL128_20285).
(2) Oxaloacetate => (S)-Malate. (S)-Malate + NAD+ <=> Oxaloacetate + NADH + H+ (R00342, EC 1.1.1.37). Catalysed by malate dehydrogenase: mdh (QL128_19215).

Reductive pentose phosphate cycle (Calvin cycle) (module M00165, partly present)
(1) CO2 + D-Ribulose 1,5-bisphosphate => 3-Phospho-D-glycerate. Reaction R00024.
(2) 3-Phospho-D-glycerate => 3-Phospho-D-glyceroyl phosphate. ATP + 3-Phospho-D-glycerate <=> ADP + 3-Phospho-D-glyceroyl phosphate (R01512, EC 2.7.2.3). Catalysed by phosphoglycerate kinase: pgk (QL128_15765).
(3) 3-Phospho-D-glyceroyl phosphate => D-Glyceraldehyde 3-phosphate. D-Glyceraldehyde 3-phosphate + Orthophosphate + NAD+ <=> 3-Phospho-D-glyceroyl phosphate + NADH + H+ (R01061, EC 1.2.1.12). Catalysed by glyceraldehyde 3-phosphate dehydrogenase (phosphorylating): gapA (QL128_09725).
(4) D-Glyceraldehyde 3-phosphate <=> Glycerone phosphate (R01015, EC 5.3.1.1). Catalysed by triosephosphate isomerase (TIM): tpiA (QL128_20385).
(5) D-Glyceraldehyde 3-phosphate + Glycerone phosphate => D-Fructose 1,6-bisphosphate. D-Fructose 1,6-bisphosphate <=> Glycerone phosphate + D-Glyceraldehyde 3-phosphate (R01068, EC 4.1.2.13). Catalysed by fructose-bisphosphate aldolase, class II: fbaA (QL128_15760); fructose-bisphosphate aldolase, class I: fbaB (QL128_07880).
(6) D-Fructose 1,6-bisphosphate => D-Fructose 6-phosphate. D-Fructose 1,6-bisphosphate + H2O <=> D-Fructose 6-phosphate + Orthophosphate (R00762, EC 3.1.3.11). Catalysed by fructose-1,6-bisphosphatase I: fbp (QL128_19230).
(7) D-Fructose 6-phosphate + D-Glyceraldehyde 3-phosphate <=> D-Erythrose 4-phosphate + D-Xylulose 5-phosphate (R01067, EC 2.2.1.1). Catalysed by transketolase: tkt (QL128_15775).
(8) D-Erythrose 4-phosphate + Glycerone phosphate => Sedoheptulose 1,7-bisphosphate. Sedoheptulose 1,7-bisphosphate <=> Glycerone phosphate + D-Erythrose 4-phosphate (R01829, EC 4.1.2.13). Catalysed by fructose-bisphosphate aldolase, class II: fbaA; fructose-bisphosphate aldolase, class I: fbaB.
(9) From the product of step 7: D-Erythrose 4-phosphate + D-Fructose 6-phosphate => Sedoheptulose 7-phosphate + D-Glyceraldehyde 3-phosphate. Sedoheptulose 7-phosphate + D-Glyceraldehyde 3-phosphate <=> D-Erythrose 4-phosphate + D-Fructose 6-phosphate (R08575, EC 2.2.1.2). Catalysed by transaldolase: tal (QL128_17445).
(10) From the product of step 8: Sedoheptulose 1,7-bisphosphate => Sedoheptulose 7-phosphate. Reaction R01845.
(11) Sedoheptulose 7-phosphate + D-Glyceraldehyde 3-phosphate <=> D-Ribose 5-phosphate + D-Xylulose 5-phosphate (R01641, EC 2.2.1.1). Catalysed by transketolase: tkt.
(12) D-Ribose 5-phosphate <=> D-Ribulose 5-phosphate (R01056, EC 5.3.1.6). Catalysed by ribose 5-phosphate isomerase A: rpiA (QL128_04615).
(13) From the product of step 11: D-Xylulose 5-phosphate => D-Ribulose 5-phosphate. D-Ribulose 5-phosphate <=> D-Xylulose 5-phosphate (R01529, EC 5.1.3.1). Catalysed by ribulose-phosphate 3-epimerase: rpe (QL128_00250).
(14) D-Ribulose 5-phosphate => D-Ribulose 1,5-bisphosphate. ATP + D-Ribulose 5-phosphate <=> ADP + D-Ribulose 1,5-bisphosphate (R01523, EC 2.7.1.19). Catalysed by phosphoribulokinase: QL128_01575.

Further reactions
Oxaloacetate => Phosphoenolpyruvate. ATP + Oxaloacetate <=> ADP + Phosphoenolpyruvate + CO2 (R00341, EC 4.1.1.49). Catalysed by phosphoenolpyruvate carboxykinase (ATP): pckA (QL128_00325).
(S)-Malate <=> Pyruvate + CO2. (S)-Malate + NADP+ <=> Pyruvate + CO2 + NADPH + H+ (R00216, EC 1.1.1.40). Catalysed by malate dehydrogenase (oxaloacetate-decarboxylating)(NADP+): maeB (QL128_08075).

Modules complete in this genome
CAM (Crassulacean acid metabolism), dark (M00168)
